XMP biosynthesis via de novo pathway in Halopelagius inordinatus

Class: Purine metabolism. Proteins placed by automatic annotation (unreviewed entries).

Sub-pathway: XMP from IMP
Step 1 of 1: IMP dehydrogenase (EC 1.1.1.205). Genes: guaB (SAMN04488063_1400, A0A1I2P2U1)
  IMP + NAD(+) + H2O = XMP + NADH + H(+) [RHEA:11708]
